Propanoate degradation in Dietzia lutea

Class: Organic acid metabolism. Proteins placed by automatic annotation (unreviewed entries).

Member: aconitate hydratase (EC 4.2.1.3); 2-methylisocitrate dehydratase (EC 4.2.1.99). Genes: acnA (A6035_07950, A0A2S1R7B5), acnA (A6035_12570, A0A2S1R998)
  citrate = D-threo-isocitrate [RHEA:10336]
  (2S,3R)-3-hydroxybutane-1,2,3-tricarboxylate = 2-methyl-cis-aconitate + H2O [RHEA:17941]
Member: 2-methylisocitrate dehydratase (EC 4.2.1.99). Genes: leuC (A6035_09085, A0A2S1R7M3)
  (2S,3R)-3-hydroxybutane-1,2,3-tricarboxylate = 2-methyl-cis-aconitate + H2O [RHEA:17941]
